Urea degradation in Actinacidiphila yanglinensis

Class: Nitrogen metabolism. Proteins placed by automatic annotation (unreviewed entries).

Sub-pathway: CO(2) and NH(3) from urea (urease route)
Step 1 of 1: urease (EC 3.5.1.5). Genes: ureA (SAMN05216223_108278, A0A1H6CC65), ureC (SAMN05216223_108276, A0A1H6CCP9), ureB (SAMN05216223_108277, A0A1H6CCQ7)
  urea + 2 H2O + H(+) = hydrogencarbonate + 2 NH4(+) [RHEA:20557]
